Organism: Nicotiana tomentosiformis
Source: PlantRegMap

Genes with the motif in their promoter (875):
LOC104084464, LOC104084469, LOC104084572, LOC104084593, LOC104084819, LOC104084829, LOC104084853, LOC104084890, LOC104085027, LOC104085078, LOC104085121, LOC104085145, LOC104085173, LOC104085351, LOC104085363, LOC104085442, LOC104085503, LOC104085518, LOC104085535, LOC104085553, LOC104085587, LOC104085703, LOC104085755, LOC104085824, LOC104085860,
LOC104085882, LOC104085907, LOC104086080, LOC104086084, LOC104086095, LOC104086125, LOC104086178, LOC104086180, LOC104086186, LOC104086202, LOC104086240, LOC104086268, LOC104086438, LOC104086446, LOC104086518, LOC104086566, LOC104086870, LOC104086876, LOC104086895, LOC104086945, LOC104086975, LOC104087042, LOC104087045, LOC104087158, LOC104087199,
LOC104087292, LOC104087336, LOC104087364, LOC104087365, LOC104087367, LOC104087406, LOC104087445, LOC104087467, LOC104087557, LOC104087647, LOC104087684, LOC104087766, LOC104087767, LOC104087779, LOC104087873, LOC104087903, LOC104087912, LOC104087981, LOC104088003, LOC104088065, LOC104088147, LOC104088152, LOC104088212, LOC104088232, LOC104088317,
LOC104088331, LOC104088332, LOC104088336, LOC104088357, LOC104088403, LOC104088424, LOC104088489, LOC104088518, LOC104088535, LOC104088555, LOC104088622, LOC104088638, LOC104088669, LOC104088764, LOC104088787, LOC104088804, LOC104088871, LOC104088889, LOC104088896, LOC104088897, LOC104088917, LOC104088953, LOC104089019, LOC104089147, LOC104089203,
LOC104089327, LOC104089342, LOC104089546, LOC104089572, LOC104089621, LOC104089622, LOC104089680, LOC104089714, LOC104089728, LOC104089791, LOC104089809, LOC104089844, LOC104089938, LOC104089969, LOC104090003, LOC104090012, LOC104090063, LOC104090078, LOC104090142, LOC104090152, LOC104090190, LOC104090307, LOC104090324, LOC104090327, LOC104090394,
LOC104090431, LOC104090450, LOC104090458, LOC104090461, LOC104090528, LOC104090529, LOC104090554, LOC104090688, LOC104090771, LOC104090789, LOC104090805, LOC104090827, LOC104090856, LOC104090858, LOC104090888, LOC104090889, LOC104091011, LOC104091064, LOC104091086, LOC104091096, LOC104091167, LOC104091176, LOC104091183, LOC104091279, LOC104091393,
LOC104091404, LOC104091430, LOC104091535, LOC104091551, LOC104091574, LOC104091623, LOC104091627, LOC104091628, LOC104091680, LOC104091690, LOC104091813, LOC104091850, LOC104091872, LOC104091939, LOC104091979, LOC104091981, LOC104092068, LOC104092132, LOC104092134, LOC104092156, LOC104092181, LOC104092244, LOC104092277, LOC104092384, LOC104092408,
LOC104092494, LOC104092541, LOC104092557, LOC104092589, LOC104092658, LOC104092695, LOC104092752, LOC104092753, LOC104092754, LOC104092779, LOC104092788, LOC104092810, LOC104092946, LOC104092948, LOC104093118, LOC104093130, LOC104093200, LOC104093322, LOC104093373, LOC104093429, LOC104093458, LOC104093485, LOC104093486, LOC104093543, LOC104093594,
LOC104093625, LOC104093672, LOC104093700, LOC104093759, LOC104093815, LOC104093932, LOC104093992, LOC104094007, LOC104094058, LOC104094113, LOC104094221, LOC104094246, LOC104094269, LOC104094334, LOC104094341, LOC104094387, LOC104094392, LOC104094443, LOC104094477, LOC104094525, LOC104094527, LOC104094617, LOC104094658, LOC104094707, LOC104094792,
LOC104094922, LOC104094928, LOC104094942, LOC104094977, LOC104095061, LOC104095211, LOC104095222, LOC104095261, LOC104095264, LOC104095349, LOC104095350, LOC104095372, LOC104095454, LOC104095494, LOC104095593, LOC104095650, LOC104095685, LOC104095751, LOC104095769, LOC104095824, LOC104095836, LOC104095837, LOC104095848, LOC104095884, LOC104095890,
LOC104095944, LOC104096019, LOC104096137, LOC104096183, LOC104096248, LOC104096259, LOC104096297, LOC104096348, LOC104096446, LOC104096456, LOC104096481, LOC104096497, LOC104096527, LOC104096575, LOC104096579, LOC104096598, LOC104096642, LOC104096680, LOC104096902, LOC104096903, LOC104096961, LOC104096990, LOC104097022, LOC104097024, LOC104097049,
LOC104097120, LOC104097156, LOC104097228, LOC104097281, LOC104097298, LOC104097317, LOC104097369, LOC104097384, LOC104097390, LOC104097399, LOC104097465, LOC104097495, LOC104097555, LOC104097587, LOC104097649, LOC104097713, LOC104097790, LOC104097834, LOC104097874, LOC104097922, LOC104097927, LOC104097933, LOC104097981, LOC104098056, LOC104098076,
LOC104098079, LOC104098097, LOC104098174, LOC104098181, LOC104098182, LOC104098234, LOC104098293, LOC104098348, LOC104098381, LOC104098423, LOC104098426, LOC104098431, LOC104098470, LOC104098529, LOC104098553, LOC104098606, LOC104098632, LOC104098635, LOC104098664, LOC104098719, LOC104098735, LOC104098757, LOC104098892, LOC104099040, LOC104099046,
LOC104099134, LOC104099140, LOC104099147, LOC104099148, LOC104099149, LOC104099210, LOC104099304, LOC104099457, LOC104099459, LOC104099548, LOC104099616, LOC104099725, LOC104099744, LOC104099749, LOC104099750, LOC104099751, LOC104099784, LOC104099849, LOC104099875, LOC104099922, LOC104099928, LOC104099971, LOC104100047, LOC104100115, LOC104100120,
LOC104100164, LOC104100171, LOC104100309, LOC104100374, LOC104100384, LOC104100438, LOC104100442, LOC104100484, LOC104100575, LOC104100615, LOC104100707, LOC104100710, LOC104100730, LOC104100757, LOC104100832, LOC104100883, LOC104100925, LOC104100926, LOC104101009, LOC104101048, LOC104101093, LOC104101094, LOC104101182, LOC104101265, LOC104101406,
LOC104101436, LOC104101516, LOC104101542, LOC104101567, LOC104101568, LOC104101602, LOC104101652, LOC104101773, LOC104101792, LOC104101846, LOC104101864, LOC104102022, LOC104102072, LOC104102101, LOC104102107, LOC104102123, LOC104102135, LOC104102179, LOC104102212, LOC104102232, LOC104102236, LOC104102264, LOC104102278, LOC104102338, LOC104102353,
LOC104102431, LOC104102505, LOC104102568, LOC104102585, LOC104102607, LOC104102616, LOC104102694, LOC104102721, LOC104102731, LOC104102800, LOC104102910, LOC104102948, LOC104103001, LOC104103037, LOC104103066, LOC104103074, LOC104103093, LOC104103199, LOC104103226, LOC104103298, LOC104103323, LOC104103330, LOC104103365, LOC104103455, LOC104103594,
LOC104103714, LOC104103746, LOC104103751, LOC104103918, LOC104103962, LOC104103970, LOC104104042, LOC104104096, LOC104104116, LOC104104206, LOC104104220, LOC104104228, LOC104104239, LOC104104397, LOC104104514, LOC104104540, LOC104104594, LOC104104613, LOC104104631, LOC104104674, LOC104104709, LOC104104793, LOC104104799, LOC104104803, LOC104104813,
LOC104104817, LOC104104825, LOC104104904, LOC104104924, LOC104104985, LOC104105005, LOC104105015, LOC104105016, LOC104105029, LOC104105148, LOC104105174, LOC104105221, LOC104105250, LOC104105326, LOC104105354, LOC104105372, LOC104105382, LOC104105387, LOC104105402, LOC104105483, LOC104105559, LOC104105566, LOC104105588, LOC104105591, LOC104105880,
LOC104106025, LOC104106032, LOC104106033, LOC104106074, LOC104106089, LOC104106117, LOC104106171, LOC104106243, LOC104106264, LOC104106271, LOC104106342, LOC104106343, LOC104106346, LOC104106413, LOC104106539, LOC104106556, LOC104106559, LOC104106569, LOC104106592, LOC104106621, LOC104106669, LOC104106682, LOC104106706, LOC104106722, LOC104106733,
LOC104106735, LOC104106771, LOC104106822, LOC104106825, LOC104106833, LOC104106981, LOC104107033, LOC104107061, LOC104107137, LOC104107237, LOC104107264, LOC104107281, LOC104107292, LOC104107295, LOC104107326, LOC104107352, LOC104107464, LOC104107629, LOC104107649, LOC104107697, LOC104107699, LOC104107783, LOC104107846, LOC104107904, LOC104107917,
LOC104107920, LOC104107937, LOC104107942, LOC104107973, LOC104107974, LOC104108031, LOC104108074, LOC104108087, LOC104108089, LOC104108092, LOC104108216, LOC104108244, LOC104108377, LOC104108379, LOC104108384, LOC104108417, LOC104108438, LOC104108464, LOC104108548, LOC104108551, LOC104108632, LOC104108637, LOC104108643, LOC104108646, LOC104108670,
LOC104108725, LOC104108749, LOC104108771, LOC104108775, LOC104108825, LOC104108870, LOC104108912, LOC104108918, LOC104108937, LOC104109072, LOC104109093, LOC104109106, LOC104109112, LOC104109262, LOC104109280, LOC104109301, LOC104109304, LOC104109364, LOC104109397, LOC104109464, LOC104109469, LOC104109547, LOC104109559, LOC104109602, LOC104109636,
LOC104109645, LOC104109660, LOC104109680, LOC104109751, LOC104109802, LOC104109916, LOC104109922, LOC104110071, LOC104110104, LOC104110148, LOC104110150, LOC104110233, LOC104110245, LOC104110279, LOC104110332, LOC104110368, LOC104110370, LOC104110373, LOC104110390, LOC104110449, LOC104110454, LOC104110618, LOC104110713, LOC104110790, LOC104110816,
LOC104110861, LOC104111063, LOC104111068, LOC104111214, LOC104111227, LOC104111388, LOC104111492, LOC104111496, LOC104111528, LOC104111539, LOC104111545, LOC104111613, LOC104111616, LOC104111652, LOC104111654, LOC104111785, LOC104111792, LOC104111807, LOC104111814, LOC104111830, LOC104111882, LOC104111886, LOC104111937, LOC104112150, LOC104112209,
LOC104112226, LOC104112280, LOC104112281, LOC104112326, LOC104112379, LOC104112429, LOC104112433, LOC104112453, LOC104112523, LOC104112553, LOC104112594, LOC104112606, LOC104112659, LOC104112662, LOC104112666, LOC104112695, LOC104112751, LOC104112759, LOC104112833, LOC104112880, LOC104112925, LOC104112947, LOC104112967, LOC104112999, LOC104113031,
LOC104113070, LOC104113079, LOC104113192, LOC104113196, LOC104113225, LOC104113256, LOC104113267, LOC104113295, LOC104113312, LOC104113400, LOC104113417, LOC104113464, LOC104113476, LOC104113484, LOC104113567, LOC104113570, LOC104113619, LOC104113688, LOC104113736, LOC104113758, LOC104113784, LOC104113801, LOC104113847, LOC104113870, LOC104113883,
LOC104113949, LOC104113979, LOC104114009, LOC104114013, LOC104114054, LOC104114190, LOC104114215, LOC104114230, LOC104114255, LOC104114284, LOC104114296, LOC104114359, LOC104114373, LOC104114467, LOC104114473, LOC104114531, LOC104114648, LOC104114680, LOC104114822, LOC104114836, LOC104114860, LOC104114947, LOC104115107, LOC104115207, LOC104115324,
LOC104115337, LOC104115434, LOC104115508, LOC104115523, LOC104115566, LOC104115581, LOC104115599, LOC104115635, LOC104115661, LOC104115728, LOC104115750, LOC104115802, LOC104115804, LOC104115828, LOC104115834, LOC104115917, LOC104115934, LOC104115965, LOC104116014, LOC104116056, LOC104116163, LOC104116266, LOC104116309, LOC104116317, LOC104116333,
LOC104116353, LOC104116369, LOC104116378, LOC104116402, LOC104116435, LOC104116523, LOC104116580, LOC104116591, LOC104116619, LOC104116632, LOC104116656, LOC104116727, LOC104116815, LOC104116834, LOC104116922, LOC104116929, LOC104116962, LOC104117031, LOC104117063, LOC104117155, LOC104117182, LOC104117194, LOC104117279, LOC104117386, LOC104117416,
LOC104117434, LOC104117439, LOC104117508, LOC104117597, LOC104117613, LOC104117633, LOC104117723, LOC104117743, LOC104117745, LOC104117755, LOC104117785, LOC104117840, LOC104117891, LOC104117893, LOC104117950, LOC104117954, LOC104117963, LOC104117967, LOC104118017, LOC104118062, LOC104118094, LOC104118132, LOC104118281, LOC104118374, LOC104118391,
LOC104118427, LOC104118460, LOC104118490, LOC104118503, LOC104118573, LOC104118577, LOC104118582, LOC104118684, LOC104118706, LOC104118707, LOC104118767, LOC104118775, LOC104118787, LOC104118818, LOC104118820, LOC104118835, LOC104118864, LOC104118881, LOC104118915, LOC104119035, LOC104119055, LOC104119151, LOC104119164, LOC104119210, LOC104119242,
LOC104119277, LOC104119303, LOC104119420, LOC104119425, LOC104119433, LOC104119619, LOC104119660, LOC104119671, LOC104119687, LOC104119730, LOC104119764, LOC104119800, LOC104119843, LOC104119882, LOC104119894, LOC104119895, LOC104119907, LOC104119978, LOC104119983, LOC104119997, LOC104120024, LOC104120070, LOC104120077, LOC104120088, LOC104120134,
LOC104120328, LOC104120335, LOC104120378, LOC104120390, LOC104120422, LOC104120445, LOC104120498, LOC104120528, LOC104120539, LOC104120565, LOC104120574, LOC104120603, LOC104120615, LOC104120704, LOC104120751, LOC104120760, LOC104120777, LOC104120831, LOC104120943, LOC104120992, LOC104120996, LOC104121000, LOC104121014, LOC104121034, LOC104121042,
LOC104121065, LOC104121117, LOC104121195, LOC104121196, LOC104121255, LOC104121280, LOC104121313, LOC104121316, LOC104121341, LOC104121349, LOC104121369, LOC104121381, LOC104121484, LOC104121563, LOC104121571, NitoCp084, NitoCp105, rrn16, TRNAE-UUC, TRNAI-AAU, TRNAL-UAG, TRNAN-GUU, TRNAS-GCU, TRNAY-GUA, trnV

Regulon: LOC104104130 targets
